Protein modification > lipidation
Capsicum annuum, MapMan bin assignment (PLAZA 5.0)

Identifier: 18.3
Parent bin: Protein modification
Child terms with annotated genes: Protein modification > lipidation > N-terminal myristoylation (2); Protein modification > lipidation > Cys-linked prenylation (4); Protein modification > lipidation > Cys-linked S-acylation (2); Protein modification > lipidation > glycophosphatidylinositol (GPI) anchor addition (26)

Protein modification > lipidation > N-terminal myristoylation (2):
- CAN.G825.24
- CAN.G862.15

Protein modification > lipidation > Cys-linked prenylation (4):
CAN.G65.180, CAN.G1013.12, CAN.G1104.7, CAN.G206.31

Protein modification > lipidation > Cys-linked S-acylation (2):
- CAN.G1281.3
- CAN.G504.62

Protein modification > lipidation > glycophosphatidylinositol (GPI) anchor addition (26):
CAN.G370.25, CAN.G449.74, CAN.G1057.3, CAN.G206.54, CAN.G756.9, CAN.G809.72, CAN.G689.26, CAN.G298.61, CAN.G1986.5, CAN.G3.1, CAN.G890.18, CAN.G158.6, CAN.G577.1, CAN.G53.21, CAN.G829.5, CAN.G981.23, CAN.G726.32, CAN.G276.2, CAN.G1237.25, CAN.G548.17, CAN.G1235.23, CAN.G1530.1, CAN.G1008.5, CAN.G5.44, CAN.G1870.2,
CAN.G298.60
